Nicotinate and nicotinamide metabolism - Bubalus bubalis (water buffalo)
KEGG pathway bbub00760
Organism: Bubalus bubalis (water buffalo) (Eukaryotes > Animals > Mammals > Artiodactyla)
Projected from a reference pathway through KEGG orthologs, so not all of it need apply to this organism.
Class: Metabolism > Metabolism of cofactors and vitamins

## NAD biosynthesis, aspartate => quinolinate => NAD (module M00115, partly present)
(1) L-Aspartate => Iminoaspartate. L-Aspartate + NAD+ <=> Iminoaspartate + NADH + H+ (R07410, EC 1.4.1.21). Catalysed by aspartate dehydrogenase: ASPDH (102410288). Alternatively: L-Aspartate + NADP+ <=> Iminoaspartate + NADPH + H+ (R07407, EC 1.4.1.21). Catalysed by aspartate dehydrogenase: ASPDH.
(2) Iminoaspartate => Quinolinate. Reaction R04292. No gene is listed for this step.
(3) Quinolinate => Nicotinate D-ribonucleotide. Nicotinate D-ribonucleotide + Diphosphate + CO2 <=> Quinolinate + 5-Phospho-alpha-D-ribose 1-diphosphate (R03348, EC 2.4.2.19). Catalysed by nicotinate-nucleotide pyrophosphorylase (carboxylating): QPRT (102389282).
(4) Nicotinate D-ribonucleotide <=> Deamino-NAD+. ATP + Nicotinate D-ribonucleotide <=> Diphosphate + Deamino-NAD+ (R03005, EC 2.7.7.1, 2.7.7.18). Catalysed by nicotinamide mononucleotide adenylyltransferase: NMNAT2 (102394319), NMNAT1 (102408175).
(5) Deamino-NAD+ => NAD+. ATP + Deamino-NAD+ + L-Glutamine + H2O <=> AMP + Diphosphate + NAD+ + L-Glutamate (R00257, EC 6.3.5.1). Catalysed by NAD+ synthase (glutamine-hydrolysing): NADSYN1 (102393316).

## Further reactions
- Nicotinate D-ribonucleotide <=> Nicotinate. Nicotinate D-ribonucleotide + Diphosphate + ADP + Orthophosphate <=> Nicotinate + 5-Phospho-alpha-D-ribose 1-diphosphate + ATP + H2O + H+ (R01724, EC 6.3.4.21). Catalysed by nicotinate phosphoribosyltransferase: NAPRT (102394496).
- Nicotinate D-ribonucleotide => Nicotinate D-ribonucleoside. Nicotinate D-ribonucleotide + H2O <=> Nicotinate D-ribonucleoside + Orthophosphate (R03346, EC 3.1.3.5). Catalysed by 5'-nucleotidase: NT5C (102392128), NT5M (102392352), NT5C1A (102393263), NT5C2 (102395469), NT5DC4 (102395951), 102406031; 5'-nucleotidase: NT5E (102396569).
- Nicotinate D-ribonucleoside <=> Nicotinate. Nicotinate D-ribonucleoside + Orthophosphate <=> Nicotinate + alpha-D-Ribose 1-phosphate + H+ (R02295, EC 2.4.2.1). Catalysed by purine-nucleoside phosphorylase: PNP (102416061).
- Nicotinate D-ribonucleoside => Nicotinate D-ribonucleotide. Nicotinate D-ribonucleotide + ADP <=> Nicotinate D-ribonucleoside + ATP (R03347, EC 2.7.1.173). Catalysed by nicotinamide/nicotinate riboside kinase: NMRK2 (102403365), NMRK1 (102410821).
- Deamino-NAD+ => Nicotinate D-ribonucleotide. Deamino-NAD+ + H2O <=> AMP + Nicotinate D-ribonucleotide (R03004, EC 3.6.1.22, 3.6.1.9). Catalysed by ectonucleotide pyrophosphatase/phosphodiesterase family member 1/3: ENPP3 (102390182), ENPP1 (102416657); NAD+ diphosphatase: NUDT12 (102408411), NUDT13 (102415468).
- NAD+ => Nicotinamide. NAD+ + H2O <=> Nicotinamide + ADP-ribose (R00102, EC 3.2.2.6). Catalysed by ADP-ribosyl cyclase 1: CD38 (102401480); ADP-ribosyl cyclase 2: BST1 (102400853); NAD(+) hydrolase SARM1: SARM1 (102405313).
- Nicotinamide => 1-Methylnicotinamide. S-Adenosyl-L-methionine + Nicotinamide + H+ <=> S-Adenosyl-L-homocysteine + 1-Methylnicotinamide (R01269, EC 2.1.1.1). Catalysed by nicotinamide N-methyltransferase: 102399479.
- 1-Methylnicotinamide => N1-Methyl-4-pyridone-5-carboxamide. 1-Methylnicotinamide + Oxygen + H2O <=> N1-Methyl-4-pyridone-5-carboxamide + Hydrogen peroxide + H+ (R04085, EC 1.2.3.1). Catalysed by aldehyde oxidase: AOX1 (102390255), 102391150, 102391488.
- 1-Methylnicotinamide => N1-Methyl-2-pyridone-5-carboxamide. 1-Methylnicotinamide + Oxygen + H2O <=> N1-Methyl-2-pyridone-5-carboxamide + Hydrogen peroxide + H+ (R08408, EC 1.2.3.1). Catalysed by aldehyde oxidase: AOX1, 102391150, 102391488.
- NAD+ => Nicotinamide D-ribonucleotide. NAD+ + H2O <=> AMP + Nicotinamide D-ribonucleotide (R00103, EC 3.6.1.22, 3.6.1.9). Catalysed by ectonucleotide pyrophosphatase/phosphodiesterase family member 1/3: ENPP3, ENPP1; NAD+ diphosphatase: NUDT12, NUDT13.
- Nicotinamide D-ribonucleotide <=> NAD+. ATP + Nicotinamide D-ribonucleotide <=> Diphosphate + NAD+ (R00137, EC 2.7.7.1, 2.7.7.18). Catalysed by nicotinamide mononucleotide adenylyltransferase: NMNAT2, NMNAT1.
- NAD+ => NADP+. ATP + NAD+ <=> ADP + NADP+ (R00104, EC 2.7.1.23). Catalysed by NAD+ kinase: NADK2 (102395389), NADK (102407170).
- NADP+ => Nicotinamide. NADP+ + Nicotinate <=> Nicotinamide + Nicotinic acid adenine dinucleotide phosphate (R00119, EC 2.4.99.20). Catalysed by ADP-ribosyl cyclase 1: CD38; ADP-ribosyl cyclase 2: BST1.
- NAD+ => Nicotinamide. NAD+ + Histone N6-acetyl-L-lysine + H2O <=> Nicotinamide + Histone-L-lysine + O-Acetyl-ADP-ribose + H+ (R10633, EC 2.3.1.286). Catalysed by NAD-dependent protein deacetylase sirtuin 1: SIRT1 (102409911); NAD-dependent protein deacetylase sirtuin 2: SIRT2 (102408248); NAD-dependent protein deacetylase sirtuin 3: SIRT3 (102403716); NAD-dependent protein deacetylase/lipoamidase sirtuin 4: SIRT4 (102396347); NAD-dependent protein deacetylase sirtuin 5: SIRT5 (102411275); NAD-dependent protein deacetylase sirtuin 6: SIRT6 (102400024); NAD-dependent protein deacetylase sirtuin 7: SIRT7 (102404018).
- NAD+ => Nicotinamide. NAD+ + Protein N6-acetyl-L-lysine + H2O <=> Nicotinamide + Protein lysine + O-Acetyl-ADP-ribose + H+ (R10634, EC 2.3.1.286). Catalysed by NAD-dependent protein deacetylase sirtuin 1: SIRT1; NAD-dependent protein deacetylase sirtuin 2: SIRT2; NAD-dependent protein deacetylase sirtuin 3: SIRT3; NAD-dependent protein deacetylase/lipoamidase sirtuin 4: SIRT4; NAD-dependent protein deacetylase sirtuin 5: SIRT5; NAD-dependent protein deacetylase sirtuin 6: SIRT6; NAD-dependent protein deacetylase sirtuin 7: SIRT7.
- NAD+ <=> NADP+. NADPH + NAD+ + H+ <=> NADP+ + NADH + H+ (R13176, EC 7.1.1.1). Catalysed by proton-translocating NAD(P)+ transhydrogenase: NNT (102389218).
- Nicotinamide D-ribonucleotide <=> Nicotinamide. Nicotinamide D-ribonucleotide + Diphosphate <=> Nicotinamide + 5-Phospho-alpha-D-ribose 1-diphosphate (R01271, EC 2.4.2.12). Catalysed by nicotinamide phosphoribosyltransferase: NAMPT (102411526).
- Nicotinamide D-ribonucleotide => Nicotinamide-beta-riboside. Nicotinamide D-ribonucleotide + H2O <=> Nicotinamide-beta-riboside + Orthophosphate (R02323, EC 3.1.3.5). Catalysed by 5'-nucleotidase: NT5C, NT5M, NT5C1A, NT5C2, NT5DC4, 102406031; 5'-nucleotidase: NT5E.
- Nicotinamide-beta-riboside <=> Nicotinamide. Nicotinamide-beta-riboside + Orthophosphate <=> Nicotinamide + alpha-D-Ribose 1-phosphate (R02294, EC 2.4.2.1). Catalysed by purine-nucleoside phosphorylase: PNP.
- Nicotinamide-beta-riboside => Nicotinamide D-ribonucleotide. ATP + Nicotinamide-beta-riboside <=> ADP + Nicotinamide D-ribonucleotide (R02324, EC 2.7.1.22). Catalysed by nicotinamide/nicotinate riboside kinase: NMRK2, NMRK1.

## Modules complete in this genome
- NAD biosynthesis, tryptophan => quinolinate => NAD (M00912)
